# Chromatin organisation > post-translational histone modification > histone deacetylation > HD1 histone deacetylase family > class-I histone deacetylase activities > SNL-HDA19 histone deacetylase complex > deacetylase component HDA19

Organism: Chara braunii
Source: MapMan bin assignment (PLAZA 5.0)

Genes assigned to this bin (1):
- CBR_g28514

Identifier: 12.3.2.1.1.2.1
Parent bin: Chromatin organisation > post-translational histone modification > histone deacetylation > HD1 histone deacetylase family > class-I histone deacetylase activities > SNL-HDA19 histone deacetylase complex
